Organism: Rattus norvegicus (translated from human by orthology)

Regulation collected from pathway and interaction resources:
- A6J4J4 acts on [this gene product] [SPIKE; PMID 17525332]
- A0A0G2JSI8 regulates transcription of [this gene product] [HTRIdb; PMID 20610535]
- Binding partners, no direction known: A6HZK7 [HPRD, Lit-BM-17, SPIKE; PMID 9531554, 16713569]; A6KB08 [HPRD, SPIKE; PMID 12181426, 16713569]; Adora1 [HPRD, SPIKE; PMID 12974671, 16713569]; App [HINT, InnateDB; PMID 21244100, 21832049]; Drd3 [HPRD, SPIKE; PMID 12181426, 16713569]; Gria1 [HPRD, Lit-BM-17, SPIKE; PMID 11050113, 16713569]; Numa1 [BioGRID, HINT, HPRD, SPIKE; PMID 12239178, 35271311, 16713569]; Sptan1 [HPRD, SPIKE; PMID 12044158, 16713569]; Ywhab [HINT, IntAct, SPIKE; PMID 17353931, 36931259, 17145710]; Ywhag [HINT, IntAct, Lit-BM-17, SPIKE; PMID 17353931, 33961781, 36931259, 20936779, 17145710]; Ywhaq [HINT, IntAct, SPIKE; PMID 17353931, 36931259, 17145710]; Ywhaz [SPIKE; PMID 20936779]

Target: Epb41l2
Identifier: A0A0G2K162